Malonyl-CoA biosynthesis in Macaca fascicularis

Class: Lipid metabolism. Proteins placed by automatic annotation (unreviewed entries).

Sub-pathway: malonyl-CoA from acetyl-CoA
Step 1 of 1: acetyl-CoA carboxylase (EC 6.4.1.2). Genes: ENSMFAG00000045655.2 (G7PUJ1)
  hydrogencarbonate + acetyl-CoA + ATP = malonyl-CoA + ADP + phosphate + H(+) [RHEA:11308]
